Organism: Schrenkiella parvula
Source: MapMan bin assignment (PLAZA 5.0)

Genes assigned to this bin (1):
- Sp6g18480

MapMan bin: Protein homeostasis > proteolysis > metallopeptidase activities > M16 families > peptidase (PQQL-like)
Identifier: 19.4.5.4.1
Parent bin: Protein homeostasis > proteolysis > metallopeptidase activities > M16 families
